AMP biosynthesis via salvage pathway in Drosophila grimshawi

Class: Purine metabolism. Proteins placed by automatic annotation (unreviewed entries).

Sub-pathway: AMP from adenine
Step 1 of 1: adenine phosphoribosyltransferase (EC 2.4.2.7). Genes: Dgri\GH15295 (Dgri_GH15295, B4IWQ2)
  AMP + diphosphate = 5-phospho-alpha-D-ribose 1-diphosphate + adenine [RHEA:16609]

Sub-pathway: AMP from adenosine
Step 1 of 1: adenosine kinase (EC 2.7.1.20). Genes: Dgri\GH20370 (Dgri_GH20370, B4J410), Dgri\GH15477 (Dgri_GH15477, B4JUM1), Dgri\GH23323 (Dgri_GH23323, B4K005), Dgri\GH22195 (Dgri_GH22195, B4K1S2)
  adenosine + ATP = AMP + ADP + H(+) [RHEA:20824]
